Organism: Paenibacillus oralis. Proteins placed by automatic annotation (unreviewed entries).

Sub-pathway: N(2)-acetyl-L-ornithine from L-glutamate
Step 1 of 4: amino-acid N-acetyltransferase (EC 2.3.1.1); glutamate N-acetyltransferase (EC 2.3.1.35). Genes: argJ (EHV15_04265, A0A3P3TWP2)
  L-glutamate + acetyl-CoA = N-acetyl-L-glutamate + CoA + H(+) [RHEA:24292]
  N(2)-acetyl-L-ornithine + L-glutamate = N-acetyl-L-glutamate + L-ornithine [RHEA:15349]
Step 2 of 4: acetylglutamate kinase (EC 2.7.2.8). Genes: argB (EHV15_04260, A0A3P3TY21)
  N-acetyl-L-glutamate + ATP = N-acetyl-L-glutamyl 5-phosphate + ADP [RHEA:14629]
Step 3 of 4: N-acetyl-gamma-glutamyl-phosphate reductase (EC 1.2.1.38). Genes: argC (EHV15_04270, A0A3P3TVU6)
  N-acetyl-L-glutamate 5-semialdehyde + phosphate + NADP(+) = N-acetyl-L-glutamyl 5-phosphate + NADPH + H(+) [RHEA:21588]
Step 4 of 4: acetylornithine transaminase (EC 2.6.1.11). Genes: argD (EHV15_04255, A0A3P3TY97)
  N(2)-acetyl-L-ornithine + 2-oxoglutarate = N-acetyl-L-glutamate 5-semialdehyde + L-glutamate [RHEA:18049]

Sub-pathway: carbamoyl phosphate from bicarbonate
Step 1 of 1: carbamoyl-phosphate synthase (glutamine-hydrolyzing) (EC 6.3.5.5). Genes: carA (EHV15_29650, A0A3P3U8E2)
  hydrogencarbonate + L-glutamine + 2 ATP + H2O = carbamoyl phosphate + L-glutamate + 2 ADP + phosphate + 2 H(+) [RHEA:18633]
  L-glutamine + H2O = L-glutamate + NH4(+) [RHEA:15889]
Step 1 of 1: carbamoyl-phosphate synthase (glutamine-hydrolyzing) (EC 6.3.5.5); carbamoyl-phosphate synthase (ammonia) (EC 6.3.4.16). Genes: carB (EHV15_29645, A0A3P3U8X3)
  hydrogencarbonate + L-glutamine + 2 ATP + H2O = carbamoyl phosphate + L-glutamate + 2 ADP + phosphate + 2 H(+) [RHEA:18633]
  hydrogencarbonate + NH4(+) + 2 ATP = carbamoyl phosphate + 2 ADP + phosphate + 2 H(+) [RHEA:18029]

Sub-pathway: L-arginine from L-ornithine and carbamoyl phosphate
Step 2 of 3: argininosuccinate synthase (EC 6.3.4.5). Genes: argG (EHV15_04245, A0A3P3TX20)
  L-citrulline + L-aspartate + ATP = 2-(N(omega)-L-arginino)succinate + AMP + diphosphate + H(+) [RHEA:10932]
Step 3 of 3: argininosuccinate lyase (EC 4.3.2.1). Genes: argH (EHV15_04240, A0A3P3TVS8)
  2-(N(omega)-L-arginino)succinate = fumarate + L-arginine [RHEA:24020]

Not placed at a step:
Other members. Genes: argR (EHV15_28685, A0A3P3UA70), argR (EHV15_31580, A0A3P3UET7)

Pathway: L-arginine biosynthesis (amino-acid biosynthesis) in Paenibacillus oralis.
